Threonine biosynthesis in Pararhodospirillum photometricum DSM 122

Genome GCF_000284415.1 (Alphaproteobacteria); 2 of 3 orthologous groups present.

- SrkA, Homoserine kinase (COG2334; EC 2.7.1.39): RSPPHO_RS14380 (WP_041795674.1, 321 aa)
  L-homoserine + ATP = O-phospho-L-homoserine + ADP + H(+)
- ThrC, Threonine synthase (COG0498; EC 4.2.3.1): RSPPHO_RS04055 (WP_014414004.1, 468 aa)
  O-phospho-L-homoserine + H2O = L-threonine + phosphate
Not found in this genome: ThrB (COG0083)
